Organism: Afipia carboxidovorans OM5. Proteins placed by automatic annotation (unreviewed entries).

Sub-pathway: L-proline from L-glutamate 5-semialdehyde
Step 1 of 1: pyrroline-5-carboxylate reductase (EC 1.5.1.2). Genes: proC (OCA5_c09100, B6JIR0)
  L-proline + NAD(+) = (S)-1-pyrroline-5-carboxylate + NADH + 2 H(+) [RHEA:14105]
  L-proline + NADP(+) = (S)-1-pyrroline-5-carboxylate + NADPH + 2 H(+) [RHEA:14109]

Pathway: L-proline biosynthesis (amino-acid biosynthesis) in Afipia carboxidovorans OM5.
